Phenylacetate degradation in Luminiphilus syltensis NOR5-1B

Class: Aromatic compound metabolism. Proteins placed by automatic annotation (unreviewed entries).

Member: phenylacetate--CoA ligase (EC 6.2.1.30). Genes: paaF (NOR51B_355, B8KT89)
  2-phenylacetate + ATP + CoA = phenylacetyl-CoA + AMP + diphosphate [RHEA:20956]
